Organism: Candidatus Enterovibrio escicola. Proteins placed by automatic annotation (unreviewed entries).

Sub-pathway: UDP-alpha-D-glucuronate from UDP-alpha-D-glucose
Step 1 of 1: UDP-glucose 6-dehydrogenase (EC 1.1.1.22). Genes: BTN49_2679 (A0A2A5T0H3)
  UDP-alpha-D-glucose + 2 NAD(+) + H2O = UDP-alpha-D-glucuronate + 2 NADH + 3 H(+) [RHEA:23596]

Pathway: UDP-alpha-D-glucuronate biosynthesis (nucleotide-sugar biosynthesis) in Candidatus Enterovibrio escicola.
